Organism: Oryza brachyantha
Source: MapMan bin assignment (PLAZA 5.0)

Genes assigned to this bin (2):
- LOC102719762 (protein POLYCHOME-like)
- OB02G29840

MapMan bin: Cell cycle organisation > mitosis and meiosis > metaphase to anaphase transition > Anaphase-Promoting Complex/Cyclosome (APC/C)-dependent ubiquitination > regulatory protein (OSD1/UVI4)
Identifier: 13.3.3.1.5
Parent bin: Cell cycle organisation > mitosis and meiosis > metaphase to anaphase transition > Anaphase-Promoting Complex/Cyclosome (APC/C)-dependent ubiquitination
